Tricarboxylic acid cycle in Streptococcus salivarius K12

Class: Carbohydrate metabolism. Proteins placed by automatic annotation (unreviewed entries).

Sub-pathway: isocitrate from oxaloacetate
Step 1 of 2: citrate synthase (unknown stereospecificity) (EC 2.3.3.16); citrate (Si)-synthase (EC 2.3.3.1). Genes: RSSL_02019 (J7T6X3)
  oxaloacetate + acetyl-CoA + H2O = citrate + CoA + H(+) [RHEA:16845]
Step 2 of 2: aconitate hydratase (EC 4.2.1.3). Genes: RSSL_02020 (J7TR75)
  citrate = D-threo-isocitrate [RHEA:10336]
